Organism: Synechococcus elongatus PCC 7942
Source: SynelCyc 26.5
This pathway was predicted computationally in this organism.

Steps:
1. initiator tRNAMet + L-methionine + ATP + H+ => an L-methionyl-[initiator tRNAMet] + diphosphate + AMP (EC 6.1.1.10)
   no enzyme is linked to this step in the database
2. H+ + a tRNAGly + glycine + ATP => a glycyl-[tRNAGly] + diphosphate + AMP (EC 6.1.1.14)
   enzyme: glycyl-tRNA synthetase, encoded by glyS (SYNPCC7942_0018) + glyQ (SYNPCC7942_2457)
3. H+ + a tRNAHis + L-histidine + ATP => an L-histidyl-[tRNAHis] + diphosphate + AMP (EC 6.1.1.21)
   enzyme: histidyl-tRNA synthetase 2, putative, encoded by hisS2 (SYNPCC7942_0813); located in cytosol
   enzyme: histidyl-tRNA synthetase, encoded by hisS1 (SYNPCC7942_2263); located in cytosol
4. H+ + L-lysine + a tRNALys + ATP => an L-lysyl-[tRNALys] + diphosphate + AMP (EC 6.1.1.6)
   enzyme: lysyl-tRNA synthetase, encoded by lysS (SYNPCC7942_2415); located in cytosol
5. elongator tRNAMet + L-methionine + ATP + H+ => an L-methionyl-[elongator tRNAMet] + diphosphate + AMP (EC 6.1.1.10)
   enzyme: methionyl-tRNA synthetase, encoded by metG (SYNPCC7942_1142); located in cytosol
6. H+ + a tRNAPhe + L-phenylalanine + ATP => an L-phenylalanyl-[tRNAPhe] + diphosphate + AMP (EC 6.1.1.20)
   enzyme: phenylalanyl-tRNA synthetase, encoded by pheT (SYNPCC7942_1293) + pheS (SYNPCC7942_2064)
7. H+ + a tRNAPro + L-proline + ATP => an L-prolyl-[tRNAPro] + diphosphate + AMP (EC 6.1.1.15)
   enzyme: prolyl-tRNA synthetase, encoded by proS (SYNPCC7942_1959); located in cytosol
8. H+ + a tRNAser + L-serine + ATP => an L-seryl-[tRNAser] + diphosphate + AMP (EC 6.1.1.11)
   enzyme: seryl-tRNA synthetase, encoded by serS (SYNPCC7942_0449); located in cytosol
9. H+ + a tRNAThr + L-threonine + ATP => an L-threonyl-[tRNAThr] + diphosphate + AMP (EC 6.1.1.3)
   enzyme: threonyl-tRNA synthetase, encoded by thrS (SYNPCC7942_2606); located in cytosol
10. H+ + L-tryptophan + a tRNATrp + ATP => AMP + diphosphate + an L-tryptophanyl-[tRNATrp] (EC 6.1.1.2)
   enzyme: tryptophanyl-tRNA synthetase, encoded by trpS (SYNPCC7942_1308); located in cytosol
11. H+ + a tRNATyr + L-tyrosine + ATP => an L-tyrosyl-[tRNATyr] + diphosphate + AMP (EC 6.1.1.1)
   enzyme: tyrosyl-tRNA synthetase, encoded by tyrS (SYNPCC7942_2570); located in cytosol
12. H+ + tRNAasp + L-aspartate + ATP => an L-aspartyl-[tRNAasp] + diphosphate + AMP (EC 6.1.1.12)
   enzyme: aspartyl-tRNA synthetase, encoded by aspS (SYNPCC7942_1313); located in cytosol
13. H+ + tRNAAsn + L-asparagine + ATP => an L-asparaginyl-[tRNAAsn] + diphosphate + AMP (EC 6.1.1.22)
   enzyme: asparaginyl-tRNA synthetase, encoded by asnS (SYNPCC7942_0830); located in cytosol
14. H+ + a tRNAAla + L-alanine + ATP => an L-alanyl-[tRNAAla] + diphosphate + AMP (EC 6.1.1.7)
   enzyme: alanyl-tRNA synthetase, encoded by alaS (SYNPCC7942_0876); located in cytosol
15. H+ + a tRNAVal + L-valine + ATP => an L-valyl-[tRNAVal] + diphosphate + AMP (EC 6.1.1.9)
   enzyme: valyl-tRNA synthetase, encoded by valS (SYNPCC7942_0587); located in cytosol
16. H+ + a tRNALeu + L-leucine + ATP => an L-leucyl-[tRNALeu] + diphosphate + AMP (EC 6.1.1.4)
   enzyme: leucyl-tRNA synthetase, encoded by leuS (SYNPCC7942_1920); located in cytosol
17. H+ + a tRNAIle + L-isoleucine + ATP => an L-isoleucyl-[tRNAIle] + diphosphate + AMP (EC 6.1.1.5)
   enzyme: isoleucyl-tRNA synthetase, encoded by ileS (SYNPCC7942_2437); located in cytosol
18. a tRNAglu + L-glutamate + ATP + H+ => an L-glutamyl-[tRNAGlu] + diphosphate + AMP (EC 6.1.1.17)
   enzyme: Glutamate--tRNA ligase, encoded by gltX1 (SYNPCC7942_0922); located in cytosol
   enzyme: glutamyl-tRNA synthetase, encoded by gltX2 (SYNPCC7942_2393); located in cytosol; evidence: experimental, PMID 12421319
19. H+ + a tRNAGln + L-glutamine + ATP => an L-glutaminyl-[tRNAGln] + diphosphate + AMP (EC 6.1.1.18)
   enzyme: Glutamate--tRNA ligase, encoded by gltX1 (SYNPCC7942_0922); located in cytosol
20. H+ + a tRNACys + L-cysteine + ATP => an L-cysteinyl-[tRNACys] + diphosphate + AMP (EC 6.1.1.16)
   enzyme: cysteinyl-tRNA synthetase, encoded by cysS (SYNPCC7942_1662); located in cytosol
21. H+ + a tRNAArg + L-arginine + ATP => an L-arginyl-[tRNAArg] + diphosphate + AMP (EC 6.1.1.19)
   enzyme: arginyl-tRNA synthetase, encoded by argS (SYNPCC7942_1577); located in cytosol

Genes (67): glyS, glyQ, hisS2, hisS1, lysS, metG, pheT, pheS, proS, serS, thrS, trpS, tyrS, aspS, asnS, alaS, valS, leuS, ileS, gltX1, gltX2, cysS, argS, tRNA-Gly3, tRNA-Gly2, tRNA-Gly1, tRNA-His1, tRNA-Lys1, tRNA-Met1, tRNA-Met2, tRNA-Met3, tRNA-Phe1, tRNA-Pro1, tRNA-Pro3, tRNA-Pro2, tRNA-Ser4, tRNA-Ser2, tRNA-Ser3, tRNA-Ser1, tRNA-Thr3, tRNA-Thr1, tRNA-Thr2, tRNA-Trp1, tRNA-Tyr1, tRNA-Asp1, tRNA-Asn1, tRNA-Ala3, tRNA-Ala2, tRNA-Ala1, tRNA-Ala4, tRNA-Val3, tRNA-Val2, tRNA-Val1, tRNA-Leu3, tRNA-Leu1, tRNA-Leu4, tRNA-Leu2, tRNA-Ile2, tRNA-Ile1, tRNA-Glu1, tRNA-Gln1, tRNA-Cys1, tRNA-Cys2, tRNA-Arg2, tRNA-Arg4, tRNA-Arg3, tRNA-Arg1

The pathway described above is: tRNA charging

Identifier: TRNA-CHARGING-PWY
Pathway class: Aminoacyl-tRNA Charging; Metabolic Clusters
Evidence: computational
